Glycine, serine, alanine, and threonine metabolism in Clostridium phoceensis DSM 100334
Subsystem of AGORA2 Clostridium phoceensis DSM 100334, a genome-scale metabolic model of Clostridium phoceensis DSM 100334, version 2.01. It holds 15 reactions and 19 genes.

1. aspartate kinase, irreversible
   L-aspartate + ATP => 4-Phospho-L-aspartate + ADP  (cytosol)
   Genes: BN1969_RS05690

2. aspartate-semialdehyde dehydrogenase, EC 1.2.1.11
   L-Aspartate 4-semialdehyde + NADP+ + phosphate <=> 4-Phospho-L-aspartate + H+ + NADPH  (cytosol)
   Genes: BN1969_RS13180
   MetaNetX MNXR832

3. choline dehydrogenase, EC 1.1.1.-, 1.1.1.1
   Choline + NAD+ => betaine aldehyde + H+ + NADH  (cytosol)
   Genes: BN1969_RS04905 or BN1969_RS00265 or BN1969_RS01225
   Rhea 33054; KEGG R08557; MetaNetX MNXR96697

4. homoserine dehydrogenase (NADH), EC 1.1.1.3
   L-homoserine + NAD+ <=> L-Aspartate 4-semialdehyde + H+ + NADH  (cytosol)
   Genes: BN1969_RS05685
   MetaNetX MNXR3044

5. homoserine dehydrogenase (NADPH), EC 1.1.1.3
   L-homoserine + NADP+ <=> L-Aspartate 4-semialdehyde + H+ + NADPH  (cytosol)
   Genes: BN1969_RS05685
   MetaNetX MNXR3045

6. homoserine kinase, EC 2.7.1.39
   ATP + L-homoserine => ADP + H+ + O-phosphonato-L-homoserine(2-)  (cytosol)
   Genes: BN1969_RS00955
   Rhea 13988; KEGG R01771; MetaNetX MNXR100737

7. Threonine Synthase, EC 4.2.3.1
   H2O + O-phosphonato-L-homoserine(2-) => phosphate + L-threonine  (cytosol)
   Genes: BN1969_RS13930
   KEGG R01466; MetaNetX MNXR104846

8. Threonine aldolase
   L-threonine => Acetaldehyde + Glycine  (cytosol)
   Genes: BN1969_RS06170

9. Glycine Hydroxymethyltransferase, Reversible, EC 2.1.2.1
   L-serine + 5,6,7,8-Tetrahydrofolate <=> Glycine + H2O + 5,10-Methylenetetrahydrofolate  (cytosol)
   Genes: BN1969_RS09225
   Rhea 15484; KEGG R00945; MetaNetX MNXR100142

10. L-Threonine Deaminase, EC 4.3.1.19
   L-threonine => 2-Oxobutanoate + Ammonium  (cytosol)
   Genes: BN1969_RS06205
   KEGG R00996; MetaNetX MNXR104714

11. 3-Phospho-D-glycerateNAD+ 2-oxidoreductase, EC 1.1.1.95
   3-Phospho-D-glycerate + NAD+ <=> 3-phosphonatooxypyruvate(3-) + H+ + NADH  (cytosol)
   Genes: BN1969_RS05385 or BN1969_RS02945 or BN1969_RS06305 or BN1969_RS06660 or BN1969_RS14165 or BN1969_RS02500
   MetaNetX MNXR4184

12. Phosphoserine Transaminase, EC 2.6.1.52
   3-phosphonatooxypyruvate(3-) + L-glutamate => 2-Oxoglutarate + O-Phospho-L-serine  (cytosol)
   Genes: BN1969_RS05395
   Rhea 14332; KEGG R04173; MetaNetX MNXR103225

13. Phosphoserine Phosphatase (L-Serine), EC 3.1.3.3
   H2O + O-Phospho-L-serine => phosphate + L-serine  (cytosol)
   Genes: BN1969_RS00955
   Rhea 21211; KEGG R00582; MetaNetX MNXR103260

14. sarcosine oxidase, EC 1.5.3.1
   H2O + O2 + Sarcosine => formaldehyde + Glycine + Hydrogen peroxide  (cytosol)
   Genes: BN1969_RS02040
   MetaNetX MNXR4772

15. L-allo-Threonine Aldolase
   L-Allo-threonine => Acetaldehyde + Glycine  (cytosol)
   Genes: BN1969_RS06170